Fatty acid biosynthesis in unclassified Gemmiger (metagenomic species pangenome msp_1520)
Subsystem of Gut microbiome atlas model msp_1520, a genome-scale metabolic model of unclassified Gemmiger (metagenomic species pangenome msp_1520). It holds 27 reactions.
The model file names no subsystems; reactions are grouped by the subsystem or pathway that their identifiers have in BiGG, VMH, KEGG or MetaCyc, so a group may be only a fragment of its pathway.

- ATP + Acetyl-CoA + H2CO3 ⇌ ADP + Phosphate + H+ + Malonyl-CoA in the cytosol. Acetyl-CoA:carbon-dioxide ligase (ADP-forming) (EC 6.4.1.2), no gene assigned.
- (R)-3-Hydroxybutanoyl-[acyl-carrier protein] ⇌ H2O + But-2-enoyl-[acyl-carrier protein] in the cytosol. (3R)-3-Hydroxybutanoyl-[acyl-carrier-protein] hydro-lyase (EC 4.2.1.58), no gene assigned.
- NADP + (R)-3-Hydroxybutanoyl-[acyl-carrier protein] ⇌ NADPH + H+ + Acetoacetyl-ACP in the cytosol. (3R)-3-Hydroxybutanoyl-[acyl-carrier protein]:NADP+ oxidoreductase (EC 1.1.1.100, 2.3.1.85, 2.3.1.86), no gene assigned.
- H+ + Octanoyl-ACP + Malonyl-acyl-carrierprotein- → CO2 + 3-oxodecanoyl-acp + ACP in the cytosol. Octanoyl-[acyl-carrier protein]:malonyl-[acyl-carrier-protein] (EC 2.3.1.41, 2.3.1.85, 2.3.1.86, 2.3.1.179, 2.3.1.180), no gene assigned.
- NADPH + H+ + 3-oxodecanoyl-acp → NADP + (R)-3-Hydroxydecanoyl-[acyl-carrier protein] in the cytosol. (3R)-3-Hydroxydecanoyl-[acyl-carrier-protein]:NADP+ oxidoreductase (EC 1.1.1.100, 2.3.1.85, 2.3.1.86), no gene assigned.
- (R)-3-Hydroxydecanoyl-[acyl-carrier protein] ⇌ H2O + (2E)-Decenoyl-[acp] in the cytosol. (3R)-3-Hydroxybutanoyl-[acyl-carrier-protein] hydro-lyase (EC 2.3.1.85, 2.3.1.86, 4.2.1.58, 4.2.1.60, 4.2.1.61), no gene assigned.
- H+ + Myristoyl-ACP + Malonyl-acyl-carrierprotein- → CO2 + 3-oxohexadecanoyl-acp + ACP in the cytosol. Tetradecanoyl-[acyl-carrier protein]:malonyl-[acyl-carrier-protein] (EC 2.3.1.41, 2.3.1.85, 2.3.1.86, 2.3.1.179, 2.3.1.180), no gene assigned.
- NADPH + H+ + 3-oxohexadecanoyl-acp → NADP + R-3-hydroxypalmitoyl-acyl-carrierprotein- in the cytosol. (3R)-3-Hydroxypalmitoyl-[acyl-carrier-protein]:NADP+ oxidoreductase (EC 1.1.1.100, 2.3.1.85, 2.3.1.86), no gene assigned.
- R-3-hydroxypalmitoyl-acyl-carrierprotein- ⇌ H2O + (2E)-Hexadecenoyl-[acp] in the cytosol. (3R)-3-Hydroxypalmitoyl-[acyl-carrier-protein] hydro-lyase (EC 2.3.1.85, 2.3.1.86, 4.2.1.61), no gene assigned.
- H+ + Dodecanoyl-ACP + Malonyl-acyl-carrierprotein- → CO2 + 3-oxotetradecanoyl-acp + ACP in the cytosol. dodecanoyl-[acyl-carrier-protein]:malonyl-[acyl-carrier-protein] (EC 2.3.1.41, 2.3.1.85, 2.3.1.86, 2.3.1.179, 2.3.1.180), no gene assigned.
- NADPH + H+ + 3-oxotetradecanoyl-acp → NADP + HMA in the cytosol. (3R)-3-Hydroxytetradecanoyl-[acyl-carrier-protein]:NADP+ (EC 1.1.1.100, 2.3.1.85, 2.3.1.86), no gene assigned.
- HMA ⇌ H2O + (2E)-Tetradecenoyl-[acp] in the cytosol. (3R)-3-Hydroxypalmitoyl-[acyl-carrier-protein] hydro-lyase (EC 2.3.1.85, 2.3.1.86, 4.2.1.61), no gene assigned.
- H+ + Butyryl-ACP + Malonyl-acyl-carrierprotein- → CO2 + 3-Oxohexanoyl-[acp] + ACP in the cytosol. butyryl-[acyl-carrier protein]:malonyl-[acyl-carrier-protein] (EC 2.3.1.41, 2.3.1.85, 2.3.1.86, 2.3.1.179, 2.3.1.180), no gene assigned.
- NADPH + H+ + 3-Oxohexanoyl-[acp] → NADP + D-3-Hydroxyhexanoyl-[acp] in the cytosol. (3R)-3-Hydroxyhexanoyl-[acyl-carrier-protein]:NADP+ oxidoreductase (EC 1.1.1.100, 2.3.1.85, 2.3.1.86), no gene assigned.
- D-3-Hydroxyhexanoyl-[acp] ⇌ H2O + (2E)-Hexenoyl-[acp] in the cytosol. (3R)-3-Hydroxybutanoyl-[acyl-carrier-protein] hydro-lyase (EC 2.3.1.85, 2.3.1.86, 4.2.1.58), no gene assigned.
- H+ + Malonyl-acyl-carrierprotein- + Acetyl-ACP → CO2 + Acetoacetyl-ACP + ACP in the cytosol. Acyl-[acyl-carrier-protein]:malonyl-[acyl-carrier-protein] (EC 2.3.1.41, 2.3.1.85, 2.3.1.86, 2.3.1.179, 2.3.1.180), no gene assigned.
- H+ + Decanoyl-ACP + Malonyl-acyl-carrierprotein- → CO2 + 3-oxododecanoyl-acp + ACP in the cytosol. Decanoyl-[acyl-carrier protein]:malonyl-[acyl-carrier-protein] (EC 2.3.1.41, 2.3.1.85, 2.3.1.86, 2.3.1.179, 2.3.1.180), no gene assigned.
- NADPH + H+ + 3-oxododecanoyl-acp → NADP + D-3-Hydroxydodecanoyl-[acp] in the cytosol. (3R)-3-Hydroxydodecanoyl-[acyl-carrier-protein]:NADP+ oxidoreductase (EC 1.1.1.100, 2.3.1.85, 2.3.1.86), no gene assigned.
- D-3-Hydroxydodecanoyl-[acp] ⇌ H2O + (2E)-Dodecenoyl-[acp] in the cytosol. (3R)-3-Hydroxybutanoyl-[acyl-carrier-protein] hydro-lyase (EC 2.3.1.85, 2.3.1.86, 4.2.1.58, 4.2.1.60, 4.2.1.61), no gene assigned.
- H+ + Hexanoyl-ACP + Malonyl-acyl-carrierprotein- → CO2 + 3-oxooctanoyl-acp + ACP in the cytosol. hexanoyl-[acyl-carrier protein]:malonyl-[acyl-carrier-protein] (EC 2.3.1.41, 2.3.1.85, 2.3.1.86, 2.3.1.179, 2.3.1.180), no gene assigned.
- NADPH + H+ + 3-oxooctanoyl-acp → NADP + (R)-3-Hydroxyoctanoyl-[acyl-carrier protein] in the cytosol. (3R)-3-Hydroxyoctanoyl-[acyl-carrier-protein]:NADP+ oxidoreductase (EC 1.1.1.100, 2.3.1.85, 2.3.1.86), no gene assigned.
- (R)-3-Hydroxyoctanoyl-[acyl-carrier protein] ⇌ H2O + (2E)-Octenoyl-[acp] in the cytosol. (3R)-3-Hydroxybutanoyl-[acyl-carrier-protein] hydro-lyase (EC 2.3.1.85, 2.3.1.86, 4.2.1.58, 4.2.1.59, 4.2.1.61), no gene assigned.
- H2O + Dodecanoyl-ACP → H+ + ddca + ACP in the cytosol. Dodecanoyl-[acyl-carrier-protein] hydrolase (EC 3.1.2.21, 3.1.2.14), no gene assigned.
- NADPH + H+ + 3-Oxostearoyl-[acp] → NADP + 3-Hydroxystearoyl-[acp] in the cytosol. 3oxoacyl-acp reductase (c18:0) (EC 1.1.1.100), no gene assigned.
- H2O + (2E)-Octadecenoyl-[acp] → 3-Hydroxystearoyl-[acp] in the cytosol. 3hydroxyacyl-acp dehydratase (c18:0) (EC 4.2.1.-), no gene assigned.
- H2O + Decanoyl-ACP → H+ + Decanoate + ACP in the cytosol. fatty-acyl-ACP hydrolase (EC 3.1.2.14, 3.1.2.-), no gene assigned.
- H2O + Octanoyl-ACP → H+ + octanoate + ACP in the cytosol. fatty-acyl-ACP hydrolase (EC 3.1.2.14, 3.1.2.-), no gene assigned.